# Base excision repair - Paenibacillus roseipurpureus
KEGG pathway proo03410
Organism: Paenibacillus roseipurpureus (Prokaryotes > Bacteria > Bacilli > Paenibacillus)
Derived from the reference map by orthology, which does not show that the pathway is active here.
Class: Genetic Information Processing > Replication and repair

Base excision repair (BER) is the predominant DNA damage repair pathway for the processing of small base lesions, derived from oxidation and alkylation damages. BER is normally defined as DNA repair initiated by lesion-specific DNA glycosylases and completed by either of the two sub-pathways: short-patch BER where only one nucleotide is replaced and long-patch BER where 2-13 nucleotides are replaced. Each sub-pathway of BER relies on the formation of protein complexes that assemble at the site of the DNA lesion and facilitate repair in a coordinated fashion. This process of complex formation appears to provide an increase in specificity and efficiency to the BER pathway, thereby facilitating the maintenance of genome integrity by preventing the accumulation of highly toxic repair intermediates.

## Genes
- nth (MJB10_14590): (GenBank) endonuclease III [K10773; EC 3.2.2.-, 4.2.99.18]
- MJB10_13700: uracil-DNA glycosylase [K03648; EC 3.2.2.27]
- mutY (MJB10_02290): (GenBank) A/G-specific adenine glycosylase [K03575; EC 3.2.2.31]
- MJB10_14075: DNA-formamidopyrimidine glycosylase family protein [K10563; EC 3.2.2.23, 4.2.99.18]
- mutM (MJB10_19510): (GenBank) DNA-formamidopyrimidine glycosylase [K10563; EC 3.2.2.23, 4.2.99.18]
- MJB10_24030: DNA-3-methyladenine glycosylase 2 [K01247; EC 3.2.2.21]
- MJB10_13510: DNA-3-methyladenine glycosylase I [K01246; EC 3.2.2.20]
- MJB10_20910: mismatch-specific DNA-glycosylase [K03649; EC 3.2.2.28]
- MJB10_25365: exodeoxyribonuclease III [K01142; EC 3.1.11.2]
- MJB10_14070: deoxyribonuclease IV [K01151; EC 3.1.21.2]
- MJB10_22060: deoxyribonuclease IV [K01151; EC 3.1.21.2]
- polA (MJB10_19515): (GenBank) DNA polymerase I [K02335; EC 2.7.7.7]
- recJ (MJB10_07210): (GenBank) single-stranded-DNA-specific exonuclease RecJ [K07462; EC 3.1.-.-]
- ligA (MJB10_00825): (GenBank) NAD-dependent DNA ligase LigA [K01972; EC 6.5.1.2]
